YAP1- and WWTR1 (TAZ)-stimulated gene expression

Organism: Drosophila melanogaster
Source: Reactome R-DME-2032785; GO: transcription initiation at RNA polymerase II promoter (GO:0006367)

Inferred computationally, by protein orthology, from the curated human pathway; names of forms and residue numbers follow that pathway's proteins.

Part of: Generic Transcription Pathway

Evidence (PubMed): 16332960, 20452772

Steps (the source gives no order):

Step 1. YAP1 binds TEAD2
Reaction: yki(1-504) + sd(1-447) => TEAD2:YAP1
Compartment: nucleoplasm
Where:
  TEAD2:YAP1 = complex of yki(1-504), sd(1-447)
Evidence (PubMed): 19324876
Follows, from another pathway: Translocation of YAP1 to the nucleus (in Signaling by Hippo)

Step 2. YAP1 binds TEAD4
Reaction: yki(1-504) + sd(1-434) => TEAD4:YAP1
Compartment: nucleoplasm
Where:
  TEAD4:YAP1 = complex of yki(1-504), sd(1-434)
Evidence (PubMed): 19324876
Follows, from another pathway: Translocation of YAP1 to the nucleus (in Signaling by Hippo)

Step 3. YAP1 binds TEAD1
Reaction: yki(1-504) + sd(1-426) => TEAD1:YAP1
Compartment: nucleoplasm
Where:
  TEAD1:YAP1 = complex of yki(1-504), sd(1-426)
Evidence (PubMed): 19324876
Follows, from another pathway: Translocation of YAP1 to the nucleus (in Signaling by Hippo)

Step 4. WWTR1 (TAZ) binds TEAD
Reaction: yki(1-400) + sd(1-426) => TEAD:WWTR1(TAZ)
Compartment: nucleoplasm
Where:
  TEAD:WWTR1(TAZ) = complex of yki(1-400), sd(1-426)
Evidence (PubMed): 19324877, 19324876
Follows, from another pathway: Translocation of WWTR1 (TAZ) to the nucleus (in Signaling by Hippo)

Step 5. YAP1 binds TEAD3
Reaction: yki(1-504) + sd(2-435) => TEAD3:YAP1
Compartment: nucleoplasm
Where:
  TEAD3:YAP1 = complex of yki(1-504), sd(2-435)
Evidence (PubMed): 19324876
Follows, from another pathway: Translocation of YAP1 to the nucleus (in Signaling by Hippo)

Participating genes (2): sd, yki